MapMan bin: Phytohormone action > auxin > biosynthesis > indole-3-acetamide (IAM) pathway
Species: Oryza sativa Kitaake
Database: MapMan bin assignment (PLAZA 5.0)
Identifier: 11.2.1.2
Parent bin: Phytohormone action > auxin > biosynthesis
Child terms with annotated genes: Phytohormone action > auxin > biosynthesis > indole-3-acetamide (IAM) pathway > indole-3-acetamide hydrolase (2)

Phytohormone action > auxin > biosynthesis > indole-3-acetamide (IAM) pathway > indole-3-acetamide hydrolase (2):
- OsKitaake04g008300
- OsKitaake04g008200
